Glutathione biosynthesis in Lentilactobacillus kefiri

Class: Sulfur metabolism. Proteins placed by automatic annotation (unreviewed entries).

Sub-pathway: glutathione from L-cysteine and L-glutamate
Step 1 of 2: glutamate--cysteine ligase (EC 6.3.2.2). Genes: gshA (LKE01_03800, A0A511DRT5), gshA (LKE01_03790, A0A511DRV8), LKE01_03740 (A0A511DUU1), LKE01_21330 (A0A511DYX5)
  L-cysteine + L-glutamate + ATP = gamma-L-glutamyl-L-cysteine + ADP + phosphate + H(+) [RHEA:13285]
